A KEGG organism pathway
Organism: Poecilia reticulata (guppy) (Eukaryotes > Animals > Fishes > other Teleostei)
Derived from the reference map by orthology, which does not show that the pathway is active here.

Reactions
  2-trans,6-trans-Farnesal => Farnesoic acid. 2-trans,6-trans-Farnesal + NAD+ + H2O <=> Farnesoic acid + NADH + H+ (R08146, EC 1.2.1.3). Catalysed by aldehyde dehydrogenase (NAD+): aldh16a1 (103468307), 103474340, aldh3a2b (103475651), aldh2 (103478788).
  Cholesterol => 7-Dehydrocholesterol. Cholesterol + Oxygen + NADH + H+ <=> 7-Dehydrocholesterol + NAD+ + 2 H2O (R11007, EC 1.14.19.21). Catalysed by cholesterol 7-desaturase: 103473999.
  Cholesterol => 7-Dehydrocholesterol. Cholesterol + Oxygen + NADPH + H+ <=> 7-Dehydrocholesterol + NADP+ + 2 H2O (R11008, EC 1.14.19.21). Catalysed by cholesterol 7-desaturase: 103473999.

The pathway described above: Insect hormone biosynthesis - Poecilia reticulata (guppy)
KEGG pathway pret00981
Class: Metabolism > Metabolism of terpenoids and polyketides
